A KEGG organism pathway
Organism: Singulisphaera photorubra (Prokaryotes > Bacteria > Planctomycetota > Singulisphaera)
Derived from the reference map by orthology, which does not show that the pathway is active here.
Only part of this genome's gene assignments is listed here.

Genes:
V5E97_18075: Hsp20/alpha crystallin family protein [K13993]
V5E97_35555: Hsp20/alpha crystallin family protein [K13993]

Name of this pathway: Protein processing in endoplasmic reticulum - Singulisphaera photorubra
KEGG pathway sing04141
Class: Genetic Information Processing > Folding, sorting and degradation
